N(7)-methylguanine-tRNA biosynthesis in Spiroplasma litorale

Class: tRNA modification. Proteins placed by automatic annotation (unreviewed entries).

Member: tRNA (guanine(46)-N(7))-methyltransferase (EC 2.1.1.33). Genes: trmB (SLITO_v1c00710, A0A0K1W0A2)
  guanosine(46) in tRNA + S-adenosyl-L-methionine = N(7)-methylguanosine(46) in tRNA + S-adenosyl-L-homocysteine [RHEA:42708]
